Path2Models BMID000000140759: Metabolism of xenobiotics by cytochrome P450
Organism: Drosophila virilis
24 reactions and 45 genes.
The model assigns no subsystems; reactions are grouped by the KEGG pathway of their KEGG reaction, so a group may be only a fragment of its pathway. Arrows are two-way because the pipeline did not curate directions.

reaction | equation | compartment | EC | gene rule | PMID
MNXR60365_i: 2-bromoacetaldehyde:glutathione S-(formylmethyl)transferase | H(+) + bromide + S-(Formylmethyl)glutathione ⇌ glutathione + 2-Bromoacetaldehyde | intracellular | 2.5.1.18 | GstO3 or se or LOC116650655 or GstE13 or Mgstl or GstT3 or GstT4 or LOC6625453 or LOC116651030 or LOC6625450 or GstE11 or GstE12 or GstE14 or LOC6627456 or GstT1 or LOC6625454 or gfzf or LOC6629978 or GstD11 or LOC6629979 or LOC6629980 | -
MNXR60364_i: 1,2-dibromoethane:glutathione ethylenetransferase (episulfonium-forming) | 2 H(+) + 2 bromide + Glutathione episulfonium ion ⇌ H(+) + glutathione + 1,2-dibromoethane | intracellular | 2.5.1.18 | GstO3 or se or LOC116650655 or GstE13 or Mgstl or GstT3 or GstT4 or LOC6625453 or LOC116651030 or LOC6625450 or GstE11 or GstE12 or GstE14 or LOC6627456 or GstT1 or LOC6625454 or gfzf or LOC6629978 or GstD11 or LOC6629979 or LOC6629980 | -
MNXR42557_i: trichloroethene:glutathione S-(1,2-dichlorovinyl)transferase | H(+) + Cl(-) + DCVG ⇌ trichloroethene + glutathione | intracellular | 2.5.1.18 | GstO3 or se or LOC116650655 or GstE13 or Mgstl or GstT3 or GstT4 or LOC6625453 or LOC116651030 or LOC6625450 or GstE11 or GstE12 or GstE14 or LOC6627456 or GstT1 or LOC6625454 or gfzf or LOC6629978 or GstD11 or LOC6629979 or LOC6629980 | -
MNXR42537_i: 2,3-dihydro-2-S-glutathionyl-3-hydroxy bromobenzene glutathione-lyase (epoxide-forming) | Bromobenzene-2,3-oxide + glutathione ⇌ 2,3-Dihydro-2-S-glutathionyl-3-hydroxy bromobenzene | intracellular | 2.5.1.18 | GstO3 or se or LOC116650655 or GstE13 or Mgstl or GstT3 or GstT4 or LOC6625453 or LOC116651030 or LOC6625450 or GstE11 or GstE12 or GstE14 or LOC6627456 or GstT1 or LOC6625454 or gfzf or LOC6629978 or GstD11 or LOC6629979 or LOC6629980 | -
MNXR42551_i: 1,1-dichloroethylene-epoxide:glutathione S-(chloroepoxyethyl)transferase [2-(S-glutathionyl)acetyl-chloride-forming] | H(+) + Cl(-) + 2-(S-Glutathionyl)acetyl chloride ⇌ glutathione + 1,1-Dichloroethylene epoxide | intracellular | 2.5.1.18 | GstO3 or se or LOC116650655 or GstE13 or Mgstl or GstT3 or GstT4 or LOC6625453 or LOC116651030 or LOC6625450 or GstE11 or GstE12 or GstE14 or LOC6627456 or GstT1 or LOC6625454 or gfzf or LOC6629978 or GstD11 or LOC6629979 or LOC6629980 | -
MNXR42550_i: S-(2,2-dichloro-1-hydroxy)ethyl-glutathione 2,2-dichloroacetaldehyde-lyase (glutathione-forming) | 2,2-Dichloroacetaldehyde + glutathione ⇌ S-(2,2-Dichloro-1-hydroxy)ethyl glutathione | intracellular | 2.5.1.18 | GstO3 or se or LOC116650655 or GstE13 or Mgstl or GstT3 or GstT4 or LOC6625453 or LOC116651030 or LOC6625450 or GstE11 or GstE12 or GstE14 or LOC6627456 or GstT1 or LOC6625454 or gfzf or LOC6629978 or GstD11 or LOC6629979 or LOC6629980 | -
MNXR42552_i: chloroacetyl-chloride:glutathione S-chloroacetyltransferase | H(+) + Cl(-) + S-(2-Chloroacetyl)glutathione ⇌ Chloroacetyl chloride + glutathione | intracellular | 2.5.1.18 | GstO3 or se or LOC116650655 or GstE13 or Mgstl or GstT3 or GstT4 or LOC6625453 or LOC116651030 or LOC6625450 or GstE11 or GstE12 or GstE14 or LOC6627456 or GstT1 or LOC6625454 or gfzf or LOC6629978 or GstD11 or LOC6629979 or LOC6629980 | -
MNXR44005_i: 2-(S-glutathionyl)acetyl-chloride:glutathione 2-(S-glutathionyl)acetyltransferase | H(+) + Cl(-) + 2-(S-Glutathionyl)acetyl glutathione ⇌ glutathione + 2-(S-Glutathionyl)acetyl chloride | intracellular | 2.5.1.18 | GstO3 or se or LOC116650655 or GstE13 or Mgstl or GstT3 or GstT4 or LOC6625453 or LOC116651030 or LOC6625450 or GstE11 or GstE12 or GstE14 or LOC6627456 or GstT1 or LOC6625454 or gfzf or LOC6629978 or GstD11 or LOC6629979 or LOC6629980 | -
MNXR42536_i: 3,4-dihydro-3-hydroxy-4-S-glutathionyl bromobenzene glutathione-lyase (epoxide-forming) | Bromobenzene-3,4-oxide + glutathione ⇌ 3,4-Dihydro-3-hydroxy-4-S-glutathionyl bromobenzene | intracellular | 2.5.1.18 | GstO3 or se or LOC116650655 or GstE13 or Mgstl or GstT3 or GstT4 or LOC6625453 or LOC116651030 or LOC6625450 or GstE11 or GstE12 or GstE14 or LOC6627456 or GstT1 or LOC6625454 or gfzf or LOC6629978 or GstD11 or LOC6629979 or LOC6629980 | -
MNXR42507_i: 1-nitro-7-glutathionyl-8-hydroxy-7,8-dihydronaphthalene glutathione-lyase (epoxide-forming) | 1-Nitronaphthalene-7,8-oxide + glutathione ⇌ 1-Nitro-7-glutathionyl-8-hydroxy-7,8-dihydronaphthalene | intracellular | 2.5.1.18 | GstO3 or se or LOC116650655 or GstE13 or Mgstl or GstT3 or GstT4 or LOC6625453 or LOC116651030 or LOC6625450 or GstE11 or GstE12 or GstE14 or LOC6627456 or GstT1 or LOC6625454 or gfzf or LOC6629978 or GstD11 or LOC6629979 or LOC6629980 | -
MNXR42506_i: 1-nitro-7-hydroxy-8-glutathionyl-7,8-dihydronaphthalene glutathione-lyase (epoxide-forming) | 1-Nitronaphthalene-7,8-oxide + glutathione ⇌ 1-Nitro-7-hydroxy-8-glutathionyl-7,8-dihydronaphthalene | intracellular | 2.5.1.18 | GstO3 or se or LOC116650655 or GstE13 or Mgstl or GstT3 or GstT4 or LOC6625453 or LOC116651030 or LOC6625450 or GstE11 or GstE12 or GstE14 or LOC6627456 or GstT1 or LOC6625454 or gfzf or LOC6629978 or GstD11 or LOC6629979 or LOC6629980 | -
MNXR42508_i: 1-nitro-5-hydroxy-6-glutathionyl-5,6-dihydronaphthalene glutathione-lyase (epoxide-forming) | 1-Nitronaphthalene-5,6-oxide + glutathione ⇌ 1-Nitro-5-hydroxy-6-glutathionyl-5,6-dihydronaphthalene | intracellular | 2.5.1.18 | GstO3 or se or LOC116650655 or GstE13 or Mgstl or GstT3 or GstT4 or LOC6625453 or LOC116651030 or LOC6625450 or GstE11 or GstE12 or GstE14 or LOC6627456 or GstT1 or LOC6625454 or gfzf or LOC6629978 or GstD11 or LOC6629979 or LOC6629980 | -
MNXR42509_i: 1-nitro-5-glutathionyl-6-hydroxy-5,6-dihydronaphthalene glutathione-lyase (epoxide-forming) | 1-Nitronaphthalene-5,6-oxide + glutathione ⇌ 1-Nitro-5-glutathionyl-6-hydroxy-5,6-dihydronaphthalene | intracellular | 2.5.1.18 | GstO3 or se or LOC116650655 or GstE13 or Mgstl or GstT3 or GstT4 or LOC6625453 or LOC116651030 or LOC6625450 or GstE11 or GstE12 or GstE14 or LOC6627456 or GstT1 or LOC6625454 or gfzf or LOC6629978 or GstD11 or LOC6629979 or LOC6629980 | -
MNXR61138_i: glutathione-S-transferase | glutathione + aflatoxin B1 exo-8,9-epoxide ⇌ Aflatoxin B1exo-8,9-epoxide-GSH | intracellular | 2.5.1.18 | GstO3 or se or LOC116650655 or GstE13 or Mgstl or GstT3 or GstT4 or LOC6625453 or LOC116651030 or LOC6625450 or GstE11 or GstE12 or GstE14 or LOC6627456 or GstT1 or LOC6625454 or gfzf or LOC6629978 or GstD11 or LOC6629979 or LOC6629980 | -
MNXR42544_i: 7,8-dihydro-7-hydroxy-8-S-glutathionyl-benzo[a]pyrene hydrolase | H2O + 7,8-Dihydro-7-hydroxy-8-S-glutathionyl-benzo[a]pyrene ⇌ Benzo[a]pyrene-7,8-diol + glutathione | intracellular | 2.5.1.18 | GstO3 or se or LOC116650655 or GstE13 or Mgstl or GstT3 or GstT4 or LOC6625453 or LOC116651030 or LOC6625450 or GstE11 or GstE12 or GstE14 or LOC6627456 or GstT1 or LOC6625454 or gfzf or LOC6629978 or GstD11 or LOC6629979 or LOC6629980 | -
MNXR42543_i: 4,5-dihydro-4-hydroxy-5-S-glutathionyl-benzo[a]pyrene glutathione-lyase (epoxide-forming) | glutathione + Benzo[a]pyrene-4,5-oxide ⇌ 4,5-Dihydro-4-hydroxy-5-S-glutathionyl-benzo[a]pyrene | intracellular | 2.5.1.18 | GstO3 or se or LOC116650655 or GstE13 or Mgstl or GstT3 or GstT4 or LOC6625453 or LOC116651030 or LOC6625450 or GstE11 or GstE12 or GstE14 or LOC6627456 or GstT1 or LOC6625454 or gfzf or LOC6629978 or GstD11 or LOC6629979 or LOC6629980 | -
MNXR42496_i: (1S)-hydroxy-(2S)-glutathionyl-1,2-dihydronaphthalene glutathione-lyase (epoxide-forming) | (1S,2R)-Naphthalene 1,2-oxide + glutathione ⇌ (1S)-Hydroxy-(2S)-glutathionyl-1,2-dihydronaphthalene | intracellular | 2.5.1.18 | GstO3 or se or LOC116650655 or GstE13 or Mgstl or GstT3 or GstT4 or LOC6625453 or LOC116651030 or LOC6625450 or GstE11 or GstE12 or GstE14 or LOC6627456 or GstT1 or LOC6625454 or gfzf or LOC6629978 or GstD11 or LOC6629979 or LOC6629980 | -
MNXR42495_i: (1R)-glutathionyl-(2R)-hydroxy-1,2-dihydronaphthalene glutathione-lyase (epoxide-forming) | (1S,2R)-Naphthalene 1,2-oxide + glutathione ⇌ (1R)-Glutathionyl-(2R)-hydroxy-1,2-dihydronaphthalene | intracellular | 2.5.1.18 | GstO3 or se or LOC116650655 or GstE13 or Mgstl or GstT3 or GstT4 or LOC6625453 or LOC116651030 or LOC6625450 or GstE11 or GstE12 or GstE14 or LOC6627456 or GstT1 or LOC6625454 or gfzf or LOC6629978 or GstD11 or LOC6629979 or LOC6629980 | -
MNXR42494_i: (1R)-hydroxy-(2R)-glutathionyl-1,2-dihydronaphthalene glutathione-lyase (epoxide-forming) | (1R,2S)-naphthalene 1,2-oxide + glutathione ⇌ (1R)-Hydroxy-(2R)-glutathionyl-1,2-dihydronaphthalene | intracellular | 2.5.1.18 | GstO3 or se or LOC116650655 or GstE13 or Mgstl or GstT3 or GstT4 or LOC6625453 or LOC116651030 or LOC6625450 or GstE11 or GstE12 or GstE14 or LOC6627456 or GstT1 or LOC6625454 or gfzf or LOC6629978 or GstD11 or LOC6629979 or LOC6629980 | -
MNXR60363_i: UDP-glucuronate beta-D-glucuronosyltransferase | H(+) + UDP + Urochloralic acid ⇌ 2,2,2-trichloroethanol + UDP-alpha-D-glucuronate(3-) | intracellular | 2.4.1.17 | LOC6628688 or Ugt316A1 or Ugt49B2 or LOC6628689 or Ugt307A1 or Ugt37C2 or Ugt37E1 or LOC6627933 or Ugt301D1 or Dvir_GJ19920 or Dvir_GJ19931 or Ugt49C1 or LOC6625638 or Ugt317A1 or LOC6630266 or LOC6630265 or Ugt304A1 or Ugt35A1 or Dvir_GJ23874 or Ugt35C1 | -
MNXR17153_i: trichloroethanol:NAD+ oxidoreductase | H2O + 2,2,2-trichloroethanol + NAD(+) ⇌ H(+) + NADH(2-) + chloral hydrate | intracellular | 1.1.1.1 | LOC6634390 or LOC116651443 or Fdh | -
MNXR61142_i: R09426 | H(+) + 4-(Methylnitrosamino)-1-(3-pyridyl)-1-butanol glucuronide + UDP ⇌ 4-(Methylnitrosamino)-1-(3-pyridyl)-1-butanol + UDP-alpha-D-glucuronate(3-) | intracellular | 2.4.1.17 | LOC6628688 or Ugt316A1 or Ugt49B2 or LOC6628689 or Ugt307A1 or Ugt37C2 or Ugt37E1 or LOC6627933 or Ugt301D1 or Dvir_GJ19920 or Dvir_GJ19931 or Ugt49C1 or LOC6625638 or Ugt317A1 or LOC6630266 or LOC6630265 or Ugt304A1 or Ugt35A1 or Dvir_GJ23874 or Ugt35C1 | -
MNXR61143_i: R09427 | UDP + NNAL-N-glucuronide ⇌ 4-(Methylnitrosamino)-1-(3-pyridyl)-1-butanol + UDP-alpha-D-glucuronate(3-) | intracellular | 2.4.1.17 | LOC6628688 or Ugt316A1 or Ugt49B2 or LOC6628689 or Ugt307A1 or Ugt37C2 or Ugt37E1 or LOC6627933 or Ugt301D1 or Dvir_GJ19920 or Dvir_GJ19931 or Ugt49C1 or LOC6625638 or Ugt317A1 or LOC6630266 or LOC6630265 or Ugt304A1 or Ugt35A1 or Dvir_GJ23874 or Ugt35C1 | -
MNXR17070_i: 1,2-Dihydronaphthalene-1,2-diol dehydrogenase | H(+) + NADPH + naphthalene-1,2-diol ⇌ (1R,2S)-1,2-dihydronaphthalene-1,2-diol + NADP(+) | intracellular | 1.3.1.20 | LOC6628922 | -